D-ribose degradation in Geodermatophilus aquaeductus

Class: Carbohydrate metabolism. Proteins placed by automatic annotation (unreviewed entries).

Sub-pathway: D-ribose 5-phosphate from beta-D-ribopyranose
Step 2 of 2: ribokinase (EC 2.7.1.15). Genes: rbsK (SAMN06273567_101495, A0A521B1Q0)
  D-ribose + ATP = D-ribose 5-phosphate + ADP + H(+) [RHEA:13697]
